Organism: Idiomarina ramblicola. Proteins placed by automatic annotation (unreviewed entries).

Sub-pathway: phenylpyruvate from prephenate
Step 1 of 1: prephenate dehydratase (EC 4.2.1.51). Genes: CWI78_06780 (A0A432Z0B1)
  prephenate + H(+) = 3-phenylpyruvate + CO2 + H2O [RHEA:21648]

Pathway: L-phenylalanine biosynthesis (amino-acid biosynthesis) in Idiomarina ramblicola.
